Pathway: Pentose phosphate pathway - Aspergillus chevalieri
KEGG pathway ache00030
Organism: Aspergillus chevalieri (Eukaryotes > Fungi > Ascomycetes > Eurotiomycetes)
Genes are placed on KEGG's reference pathway by orthology. The organism may not use every step.
Only part of this genome's gene assignments is listed here.
Class: Metabolism > Carbohydrate metabolism

[Pentose phosphate pathway (Pentose phosphate cycle) (module M00004, complete in this genome)]
1. beta-D-Glucose 6-phosphate => D-Glucono-1,5-lactone 6-phosphate. beta-D-Glucose 6-phosphate + NADP+ <=> D-Glucono-1,5-lactone 6-phosphate + NADPH + H+ (R02736, EC 1.1.1.363, 1.1.1.49). Catalysed by glucose-6-phosphate 1-dehydrogenase: ZWF1 (ACHE_70077A). Alternatively: beta-D-Glucose 6-phosphate + NAD+ <=> D-Glucono-1,5-lactone 6-phosphate + NADH + H+ (R10907, EC 1.1.1.363). Catalysed by glucose-6-phosphate 1-dehydrogenase: ZWF1.
2. D-Glucono-1,5-lactone 6-phosphate => 6-Phospho-D-gluconate. D-Glucono-1,5-lactone 6-phosphate + H2O <=> 6-Phospho-D-gluconate (R02035, EC 3.1.1.31). Catalysed by 6-phosphogluconolactonase: SOL1 (ACHE_11763S).
3. 6-Phospho-D-gluconate => D-Ribulose 5-phosphate. 6-Phospho-D-gluconate + NADP+ <=> D-Ribulose 5-phosphate + CO2 + NADPH + H+ (R01528, EC 1.1.1.44). Catalysed by 6-phosphogluconate dehydrogenase: GND1 (ACHE_80591S), ACHE_80669S. Alternatively: 6-Phospho-D-gluconate + NAD+ <=> D-Ribulose 5-phosphate + CO2 + NADH + H+ (R10221, EC 1.1.1.343). Catalysed by 6-phosphogluconate dehydrogenase: GND1, ACHE_80669S.
4. D-Ribulose 5-phosphate <=> D-Xylulose 5-phosphate (R01529, EC 5.1.3.1). Catalysed by ribulose-phosphate 3-epimerase: RPE1 (ACHE_31372A).
5. From the product of step 3: D-Ribulose 5-phosphate <=> D-Ribose 5-phosphate. D-Ribose 5-phosphate <=> D-Ribulose 5-phosphate (R01056, EC 5.3.1.6). Catalysed by ribose 5-phosphate isomerase A: RKI1 (ACHE_60182S); ribose 5-phosphate isomerase B: ACHE_40614S.
6. D-Ribose 5-phosphate + D-Xylulose 5-phosphate <=> Sedoheptulose 7-phosphate + D-Glyceraldehyde 3-phosphate. Sedoheptulose 7-phosphate + D-Glyceraldehyde 3-phosphate <=> D-Ribose 5-phosphate + D-Xylulose 5-phosphate (R01641, EC 2.2.1.1). Catalysed by transketolase: TKL1 (ACHE_30462S).
7. Sedoheptulose 7-phosphate + D-Glyceraldehyde 3-phosphate <=> D-Erythrose 4-phosphate + D-Fructose 6-phosphate (R08575, EC 2.2.1.2). Catalysed by transaldolase: TAL1 (ACHE_50638A).
8. D-Erythrose 4-phosphate + D-Xylulose 5-phosphate <=> D-Fructose 6-phosphate + D-Glyceraldehyde 3-phosphate. D-Fructose 6-phosphate + D-Glyceraldehyde 3-phosphate <=> D-Erythrose 4-phosphate + D-Xylulose 5-phosphate (R01067, EC 2.2.1.1). Catalysed by transketolase: TKL1.
9. D-Fructose 6-phosphate <=> alpha-D-Glucose 6-phosphate. alpha-D-Glucose 6-phosphate <=> D-Fructose 6-phosphate (R13199, EC 5.3.1.9). Catalysed by glucose-6-phosphate isomerase: PGI1 (ACHE_40953A).
10. alpha-D-Glucose 6-phosphate <=> beta-D-Glucose 6-phosphate (R02739, EC 5.3.1.9). Catalysed by glucose-6-phosphate isomerase: PGI1.

[Formaldehyde assimilation, ribulose monophosphate pathway (module M00345, partly present)]
1. D-Ribulose 5-phosphate + Formaldehyde <=> D-arabino-Hex-3-ulose 6-phosphate. Reaction R05338.
2. D-arabino-Hex-3-ulose 6-phosphate <=> D-Fructose 6-phosphate. Reaction R05339.
3. D-Fructose 6-phosphate => D-Fructose 1,6-bisphosphate. ATP + D-Fructose 6-phosphate <=> ADP + D-Fructose 1,6-bisphosphate (R00756, EC 2.7.1.11). Catalysed by 6-phosphofructokinase 1: PFK1 (ACHE_51269A).
4. D-Fructose 1,6-bisphosphate <=> D-Glyceraldehyde 3-phosphate. D-Fructose 1,6-bisphosphate <=> Glycerone phosphate + D-Glyceraldehyde 3-phosphate (R01068, EC 4.1.2.13). Catalysed by fructose-bisphosphate aldolase, class II: ACHE_20026S, FBA1 (ACHE_21157A), ACHE_31305S, ACHE_41041S, ACHE_80290A.

[Further reactions]
D-Ribose 5-phosphate <=> 5-Phospho-alpha-D-ribose 1-diphosphate. ATP + D-Ribose 5-phosphate <=> AMP + 5-Phospho-alpha-D-ribose 1-diphosphate (R01049, EC 2.7.6.1). Catalysed by ribose-phosphate pyrophosphokinase: ACHE_10813S, PRS5 (ACHE_20181S), ACHE_60970A.
D-Xylulose 5-phosphate => D-Glyceraldehyde 3-phosphate. D-Xylulose 5-phosphate + Orthophosphate <=> Acetyl phosphate + D-Glyceraldehyde 3-phosphate + H2O (R01621, EC 4.1.2.9). Catalysed by xylulose-5-phosphate/fructose-6-phosphate phosphoketolase: ACHE_21051S, ACHE_60897A.
D-Fructose 1,6-bisphosphate => D-Fructose 6-phosphate. D-Fructose 1,6-bisphosphate + H2O <=> D-Fructose 6-phosphate + Orthophosphate (R00762, EC 3.1.3.11). Catalysed by fructose-1,6-bisphosphatase I: FBP1 (ACHE_10564A).
alpha-D-Glucose 6-phosphate <=> beta-D-Fructose 6-phosphate (R02740, EC 5.3.1.9). Catalysed by glucose-6-phosphate isomerase: PGI1.
D-Gluconic acid => 6-Phospho-D-gluconate. ATP + D-Gluconic acid <=> ADP + 6-Phospho-D-gluconate (R01737, EC 2.7.1.12). Catalysed by gluconokinase: ACHE_10253A.
D-Glucono-1,5-lactone => D-Gluconic acid. D-Glucono-1,5-lactone + H2O <=> D-Gluconic acid (R01519, EC 3.1.1.17). Catalysed by gluconolactonase: ACHE_10676A, ACHE_31304A.
D-Ribose <=> D-Ribose 5-phosphate. ATP + D-Ribose <=> ADP + D-Ribose 5-phosphate (R01051, EC 2.7.1.15). Catalysed by ribokinase: ACHE_50996A.
alpha-D-Ribose 1-phosphate <=> D-Ribose 5-phosphate (R01057, EC 5.4.2.2). Catalysed by phosphoglucomutase: PGM2 (ACHE_21178S), PGM3 (ACHE_40452S).
beta-D-Glucose => D-Glucono-1,5-lactone. beta-D-Glucose + Oxygen <=> D-Glucono-1,5-lactone + Hydrogen peroxide (R01522, EC 1.1.3.4). Catalysed by glucose oxidase: ACHE_10011S, ACHE_70528A.
2-Deoxy-D-ribose 5-phosphate <=> D-Glyceraldehyde 3-phosphate. 2-Deoxy-D-ribose 5-phosphate <=> D-Glyceraldehyde 3-phosphate + Acetaldehyde (R01066, EC 4.1.2.4). Catalysed by deoxyribose-phosphate aldolase: ACHE_30811S, ACHE_70419S, ACHE_70853A.
Deoxyribose <=> 2-Deoxy-D-ribose 5-phosphate. 2-Deoxy-D-ribose 5-phosphate + ADP <=> Deoxyribose + ATP (R02750, EC 2.7.1.15). Catalysed by ribokinase: ACHE_50996A.

[Modules complete in this genome]
Pentose phosphate pathway (Pentose phosphate cycle) (M00004)
PRPP biosynthesis, ribose-5P => PRPP (M00005)
Pentose phosphate pathway, oxidative phase, glucose-6P => ribulose-5P (M00006)
Pentose phosphate pathway, non-oxidative phase, fructose-6P => ribose-5P (M00007)
